A KEGG organism pathway
Organism: Halobacterium salinarum NRC-1 (Prokaryotes > Archaea > Methanobacteriota > Halobacterium)
Genes are placed on KEGG's reference pathway by orthology. The organism may not use every step.

[Reaction sequence 1 (genes listed for only part of it)]
1. GTP => 2,5-Diamino-6-(5-phospho-D-ribosylamino)pyrimidin-4(3H)-one. Reaction R00425. No gene is listed for this step.
2. 2,5-Diamino-6-(5-phospho-D-ribosylamino)pyrimidin-4(3H)-one => 2,5-Diamino-6-(5-phospho-D-ribitylamino)pyrimidin-4(3H)-one. 2,5-Diamino-6-(5-phospho-D-ribosylamino)pyrimidin-4(3H)-one + NADH + H+ <=> 2,5-Diamino-6-(5-phospho-D-ribitylamino)pyrimidin-4(3H)-one + NAD+ (R09375, EC 1.1.1.302). Catalysed by 2,5-diamino-6-(ribosylamino)-4(3H)-pyrimidinone 5'-phosphate reductase: ribG (VNG_1256G). Alternatively: 2,5-Diamino-6-(5-phospho-D-ribosylamino)pyrimidin-4(3H)-one + NADPH + H+ <=> 2,5-Diamino-6-(5-phospho-D-ribitylamino)pyrimidin-4(3H)-one + NADP+ (R09376, EC 1.1.1.302). Catalysed by 2,5-diamino-6-(ribosylamino)-4(3H)-pyrimidinone 5'-phosphate reductase: ribG.
3. 2,5-Diamino-6-(5-phospho-D-ribitylamino)pyrimidin-4(3H)-one => 5-Amino-6-(5'-phospho-D-ribitylamino)uracil. Reaction R09377. No gene is listed for this step.
4. 5-Amino-6-(5'-phospho-D-ribitylamino)uracil => 5-Amino-6-(1-D-ribitylamino)uracil. Reaction R07280. No gene is listed for this step.
5. New starting compound: D-Ribulose 5-phosphate => L-3,4-Dihydroxybutan-2-one 4-phosphate. D-Ribulose 5-phosphate <=> L-3,4-Dihydroxybutan-2-one 4-phosphate + Formate (R07281, EC 4.1.99.12). Catalysed by 3,4-dihydroxy 2-butanone 4-phosphate synthase: ribA (VNG_2125G).
6. 5-Amino-6-(1-D-ribitylamino)uracil + L-3,4-Dihydroxybutan-2-one 4-phosphate => 6,7-Dimethyl-8-(D-ribityl)lumazine. 5-Amino-6-(1-D-ribitylamino)uracil + L-3,4-Dihydroxybutan-2-one 4-phosphate <=> 6,7-Dimethyl-8-(D-ribityl)lumazine + 2 H2O + Orthophosphate (R04457, EC 2.5.1.78). Catalysed by 6,7-dimethyl-8-ribityllumazine synthase: ribE (VNG_0630G).
7. 6,7-Dimethyl-8-(D-ribityl)lumazine => Riboflavin. 2 6,7-Dimethyl-8-(D-ribityl)lumazine <=> Riboflavin + 5-Amino-6-(1-D-ribitylamino)uracil (R00066, EC 2.5.1.9). Catalysed by riboflavin synthase: ribC (VNG_2624G).
8. Riboflavin => FMN. Reaction R00549. No gene is listed for this step.
9. FMN => FAD. ATP + FMN <=> Diphosphate + FAD (R00161, EC 2.7.7.2). Catalysed by FAD synthetase: taqD (VNG_0777G).

[Further reactions]
* GTP => 2-Amino-5-formylamino-6-(5-phospho-D-ribosylamino)pyrimidin-4(3H)-one. GTP + 3 H2O <=> 2-Amino-5-formylamino-6-(5-phospho-D-ribosylamino)pyrimidin-4(3H)-one + 2 Orthophosphate (R07306, EC 3.5.4.29). Catalysed by GTP cyclohydrolase IIa: VNG_1011C, VNG_1021C.
* Riboflavin => FMN. CTP + Riboflavin <=> CDP + FMN (R08574, EC 2.7.1.161). Catalysed by riboflavin kinase, archaea type: VNG_2126C.
* Dimethylallyl diphosphate => Dimethylallyl phosphate. Dimethylallyl diphosphate + H2O <=> Dimethylallyl phosphate + Orthophosphate (R12896, EC 3.6.1.-). Catalysed by ADP-ribose diphosphatase: VNG_1962C, VNG_2580C.

This pathway is Riboflavin metabolism - Halobacterium salinarum NRC-1.
KEGG pathway hal00740
Class: Metabolism > Metabolism of cofactors and vitamins
